L-methionine biosynthesis via salvage pathway in Solibaculum mannosilyticum

Class: Amino-acid biosynthesis. Proteins placed by automatic annotation (unreviewed entries).

Other members. Genes: C12CBH8_08330 (A0A7I8D6B5)
